AGORA2 Coprobacillus sp 8 2 54BFAA: Nucleotide interconversion
Organism: Coprobacillus sp 8 2 54BFAA
40 reactions and 31 genes.

- AMP + ATP <=> 2 ADP in the cytosol. Adenylate Kinase (EC 2.7.4.3), encoded by HMPREF0978_RS17800. Rhea 12976; KEGG R00127; MetaNetX MNXR95450.
- ATP => 3,5-cyclic AMP(1-) + Diphosphate in the cytosol. Adenylate Cyclase (EC 4.6.1.1), encoded by HMPREF0978_RS09495 or HMPREF0978_RS09495. Rhea 15392; KEGG R00089; MetaNetX MNXR95444.
- ADPribose + H2O => AMP + 2 H+ + alpha-D-Ribose 5-phosphate in the cytosol. ADPribose Diphosphatase (EC 3.6.1.13), encoded by HMPREF0978_RS07540 or HMPREF0978_RS13240. MetaNetX MNXR95480.
- L-aspartate + GTP + IMP => N6-(1,2-Dicarboxyethyl)-AMP + GDP + 2 H+ + phosphate in the cytosol. Adenylosuccinate Synthase (EC 6.3.4.4), encoded by HMPREF0978_RS06085. Rhea 15756; KEGG R01135; MetaNetX MNXR95495.
- H2O + adenosine 3,5-bismonophosphate(4-) => AMP + phosphate in the cytosol. 3, 5-Bisphosphate Nucleotidase (EC 3.1.3.7, 3.1.3.97), no gene assigned. Rhea 10043; KEGG R00188; MetaNetX MNXR96321.
- ATP + Cytidine => ADP + CMP + H+ in the cytosol. ATPcytidine 5-Phosphotransferase (EC 2.7.1.213, 2.7.1.48), encoded by HMPREF0978_RS07470 or HMPREF0978_RS02415. Rhea 24677; KEGG R00513; MetaNetX MNXR97041.
- Cytidine + GTP => CMP + GDP + H+ in the cytosol. cytidine kinase (GTP) (EC 2.7.1.213, 2.7.1.48), encoded by HMPREF0978_RS07470 or HMPREF0978_RS02415. Rhea 28165; KEGG R00517; MetaNetX MNXR97042.
- Cytidine + ITP(3-) => CMP + H+ + IDP(3-) in the cytosol. ITPcytidine 5-phosphotransferase (EC 2.7.4.14), encoded by HMPREF0978_RS15340 or HMPREF0978_RS09960 or HMPREF0978_RS11410. MetaNetX MNXR73711.
- ATP + CMP <=> ADP + CDP in the cytosol. Cytidylate Kinase (CMP) (EC 2.7.4.14, 2.7.4.25), encoded by HMPREF0978_RS11410 or HMPREF0978_RS09960 or HMPREF0978_RS15340. Rhea 11603; KEGG R00512; MetaNetX MNXR97047.
- ATP + CDP <=> ADP + CTP in the cytosol. Nucleoside-Diphosphate Kinase (ATP:CDP) (EC 2.7.4.6), no gene assigned. Rhea 25240; KEGG R00570; MetaNetX MNXR101936.
- CTP + Reduced thioredoxin => dCTP + H2O + Oxidized thioredoxin in the cytosol. ribonucleoside-triphosphate reductase (CTP) (EC 1.17.4.2), encoded by HMPREF0978_RS01225 or HMPREF0978_RS03325 or HMPREF0978_RS11800 or HMPREF0978_RS11805. KEGG R02022; MetaNetX MNXR104076.
- CDP + Reduced thioredoxin => dCDP + H2O + Oxidized thioredoxin in the cytosol. Ribonucleoside-Diphosphate Reductase (CDP) (EC 1.17.4.1), encoded by HMPREF0978_RS16390 or (HMPREF0978_RS05870 and unknown genes or HMPREF0978_RS16385. KEGG R02024; MetaNetX MNXR104064.
- ATP + dCMP <=> ADP + dCDP in the cytosol. Cytidylate Kinase (dCMP) (EC 2.7.4.13, 2.7.4.14, 2.7.4.25), encoded by HMPREF0978_RS11410 or HMPREF0978_RS09960 or HMPREF0978_RS15340. Rhea 25097; KEGG R01665; MetaNetX MNXR97053.
- ATP + dGMP <=> ADP + dGDP in the cytosol. Deoxyguanylate Kinase (dGMP:ATP) (EC 2.7.4.12, 2.7.4.13, 2.7.4.8), encoded by HMPREF0978_RS09265. Rhea 12700; KEGG R02090; MetaNetX MNXR97320.
- ATP + Deoxyuridine => ADP + dUMP + H+ in the cytosol. Deoxyuridine Kinase (ATP:Deoxyuridine) (EC 2.7.1.145, 2.7.1.21), encoded by HMPREF0978_RS11650. Rhea 28209; KEGG R02099; MetaNetX MNXR97817.
- dUMP + 5,10-Methylenetetrahydrofolate => 7,8-Dihydrofolate + dTMP in the cytosol. Thymidylate Synthase (EC 2.1.1.45), encoded by HMPREF0978_RS16705. KEGG R02101; MetaNetX MNXR104889.
- ATP + dTMP => ADP + dTDP in the cytosol. DTMP Kinase (EC 2.7.4.12, 2.7.4.13, 2.7.4.9), encoded by HMPREF0978_RS12965. Rhea 13520; KEGG R02094; MetaNetX MNXR97804.
- ATP + dTDP <=> ADP + dTTP in the cytosol. Nucleoside-Diphosphate Kinase (ATP:dTDP) (EC 2.7.4.6), no gene assigned. Rhea 27685; KEGG R02093; MetaNetX MNXR101937.
- Deoxyuridine + phosphate <=> 2-Deoxy-D-ribose 1-phosphate + uracil in the cytosol. Deoxyuridine Phosphorylase (EC 2.4.2.1, 2.4.2.2, 2.4.2.3, 2.4.2.4), encoded by (HMPREF0978_RS10885 or HMPREF0978_RS01450) or HMPREF0978_RS03560. Rhea 22827; KEGG R02484; MetaNetX MNXR97818.
- H2O + IMP + NAD+ => H+ + NADH + Xanthosine 5-phosphate in the cytosol. IMP Dehydrogenase (EC 1.1.1.205), encoded by HMPREF0978_RS14800. Rhea 11711; KEGG R01130; MetaNetX MNXR100830.
- ATP + L-glutamine + H2O + Xanthosine 5-phosphate => AMP + L-glutamate + GMP + 2 H+ + Diphosphate in the cytosol. GMP Synthase (EC 6.3.5.2), encoded by HMPREF0978_RS06090. Rhea 11683; KEGG R01231; MetaNetX MNXR100384.
- ATP + GMP <=> ADP + GDP in the cytosol. Guanylate Kinase (GMP:ATP) (EC 2.7.4.8), encoded by HMPREF0978_RS09265. Rhea 20783; KEGG R00332; MetaNetX MNXR100144.
- dATP + GMP <=> dADP + GDP in the cytosol. guanylate kinase (GMPdATP) (EC 2.7.4.8), encoded by HMPREF0978_RS09265. MetaNetX MNXR69139.
- ATP + dAMP(2-) <=> ADP + dADP in the cytosol. ATP:AMP Phosphotransferase Ec:2.7.4.11, encoded by HMPREF0978_RS17800. MetaNetX MNXR68634.
- ATP + GDP <=> ADP + GTP in the cytosol. Nucleoside-Diphosphate Kinase (ATP:GDP) (EC 2.7.4.6), no gene assigned. Rhea 27689; KEGG R00330; MetaNetX MNXR96119.
- ATP + UDP <=> ADP + UTP in the cytosol. Nucleoside-Diphosphate Kinase (ATP:UDP) (EC 2.7.4.6), no gene assigned. Rhea 25101; KEGG R00156; MetaNetX MNXR101935.
- ATP + Ammonium + UTP => ADP + CTP + 2 H+ + phosphate in the cytosol. CTP Synthase (NH3) (EC 6.3.4.2), encoded by HMPREF0978_RS17265. Rhea 16600; KEGG R00571; MetaNetX MNXR96944.
- Cytidine + UTP => CMP + H+ + UDP in the cytosol. UTPcytidine 5-phosphotransferase (EC 2.7.1.48), encoded by HMPREF0978_RS07470 or HMPREF0978_RS02415. MetaNetX MNXR73672.
- Reduced thioredoxin + UTP => dUTP + H2O + Oxidized thioredoxin in the cytosol. ribonucleoside-triphosphate reductase (UTP) (EC 1.17.4.2), encoded by HMPREF0978_RS01225 or HMPREF0978_RS11800 or HMPREF0978_RS03325 or HMPREF0978_RS11805. KEGG R02023; MetaNetX MNXR104079.
- Adenosine + phosphate <=> Adenine + alpha-D-Ribose 1-phosphate in the cytosol. Purine-Nucleoside Phosphorylase (Adenosine) (EC 2.4.2.1), encoded by HMPREF0978_RS01450 or HMPREF0978_RS10885. Rhea 27645; KEGG R01561; MetaNetX MNXR103343.
- phosphate + xanthosine <=> alpha-D-Ribose 1-phosphate + Xanthine in the cytosol. Purine-Nucleoside Phosphorylase (Xanthosine) (EC 2.4.2.-, 2.4.2.1), encoded by HMPREF0978_RS01450 or HMPREF0978_RS10885. Rhea 27641; KEGG R02297; MetaNetX MNXR103349.
- ADP + Reduced thioredoxin => dADP + H2O + Oxidized thioredoxin in the cytosol. Ribonucleoside-Diphosphate Reductase (ADP) (EC 1.17.4.1), encoded by HMPREF0978_RS16390 or (unknown gene and HMPREF0978_RS05870 and unknown gene) or HMPREF0978_RS16385. KEGG R02017; MetaNetX MNXR104060.
- GDP + Reduced thioredoxin => dGDP + H2O + Oxidized thioredoxin in the cytosol. Ribonucleoside-Diphosphate Reductase (GDP) (EC 1.17.4.1), encoded by HMPREF0978_RS16390 or unknown genes and HMPREF0978_RS05870) or HMPREF0978_RS16385. KEGG R02019; MetaNetX MNXR104062.
- Reduced thioredoxin + UDP => dUDP + H2O + Oxidized thioredoxin in the cytosol. Ribonucleoside-Diphosphate Reductase (UDP) (EC 1.17.4.1), encoded by HMPREF0978_RS16390 or unknown genes and HMPREF0978_RS05870) or HMPREF0978_RS16385. KEGG R02018; MetaNetX MNXR104066.
- ATP + Reduced thioredoxin => dATP + H2O + Oxidized thioredoxin in the cytosol. ribonucleoside-triphosphate reductase (ATP) (EC 1.17.4.2), encoded by HMPREF0978_RS11805 or HMPREF0978_RS03325 or HMPREF0978_RS11800 or HMPREF0978_RS01225. KEGG R02014; MetaNetX MNXR104070.
- GTP + Reduced thioredoxin => dGTP + H2O + Oxidized thioredoxin in the cytosol. ribonucleoside-triphosphate reductase (GTP) (EC 1.17.4.2), encoded by HMPREF0978_RS01225 or HMPREF0978_RS11805 or HMPREF0978_RS11800 or HMPREF0978_RS03325. KEGG R02020; MetaNetX MNXR104073.
- dGTP + H2O => Deoxyguanosine + triphosphate(5-) in the cytosol. Nucleoside triphosphate tripolyhydrolase (EC 3.1.5.1), encoded by HMPREF0978_RS04080 or HMPREF0978_RS10875 or HMPREF0978_RS16080 or HMPREF0978_RS13440. MetaNetX MNXR69563.
- AMP + triphosphate(5-) <=> ADP + Diphosphate in the cytosol. adenylate kinase (Inorganic triphosphate) (EC 2.7.4.3), encoded by HMPREF0978_RS17800. MetaNetX MNXR480.
- ATP + Thymidine => ADP + dTMP + H+ in the cytosol. Thymidine Kinase (ATP:Thymidine) (EC 2.7.1.145, 2.7.1.21), encoded by HMPREF0978_RS11650. KEGG R01567; MetaNetX MNXR104885.
- ATP + UMP <=> ADP + UDP in the cytosol. UMP Kinase (EC 2.7.4.14, 2.7.4.22, 2.7.4.4), no gene assigned. KEGG R00158; MetaNetX MNXR105118.